Organism: Micromonas commoda
Source: MapMan bin assignment (PLAZA 5.0)

MiRNA pathway (5):
MCO09G834, MCO16G074, MCO13G546, MCO07G432, MCO14G468

MapMan bin: RNA processing > mRNA silencing
Identifier: 16.9
Parent bin: RNA processing
Child terms with annotated genes: RNA processing > mRNA silencing > miRNA pathway (5)
